Lipoprotein biosynthesis (diacylglyceryl transfer) in Anaerosphaera aminiphila DSM 21120

Class: Protein modification. Proteins placed by automatic annotation (unreviewed entries).

Member: phosphatidylglycerol--prolipoprotein diacylglyceryl transferase (EC 2.5.1.145). Genes: lgt (SAMN02745245_00150, A0A1M5P216)
  L-cysteinyl-[prolipoprotein] + a 1,2-diacyl-sn-glycero-3-phospho-(1'-sn-glycerol) = an S-1,2-diacyl-sn-glyceryl-L-cysteinyl-[prolipoprotein] + sn-glycerol 1-phosphate + H(+) [RHEA:56712]
